MapMan bin: Protein modification > glycosylation > N-linked glycosylation > dolichol-phosphate-linked oligosaccharide precursor assembly > alpha-1,3-glucosyltransferase (ALG8)
Species: Lolium perenne
Database: MapMan bin assignment (PLAZA 5.0)
Identifier: 18.1.1.4.10
Parent bin: Protein modification > glycosylation > N-linked glycosylation > dolichol-phosphate-linked oligosaccharide precursor assembly

Genes assigned to this bin (1):
- V3.Lp_chr6_0G13766
